Pathway: Bladder cancer - Myotis davidii (David's myotis)
KEGG pathway myd05219
Organism: Myotis davidii (David's myotis) (Eukaryotes > Animals > Mammals > Chiroptera)
Genes are placed on KEGG's reference pathway by orthology. The organism may not use every step.
Class: Human Diseases > Cancer: specific types

[Interactions and regulation (reference wiring, genes placed by orthology)]
* HRAS activates BRAF/RAF1/ARAF.
* BRAF/RAF1/ARAF activates MAP2K1/MAP2K2 by phosphorylation.
* MAP2K1/MAP2K2 activates MAPK1/MAPK3 by phosphorylation.
* MAPK1/MAPK3 activates RPS6KA5 by phosphorylation.
* RASSF1 has lost its interaction with HRAS/KRAS/NRAS.
* HRAS/KRAS/NRAS activates BRAF/RAF1/ARAF.
* DAPK2/DAPK1/DAPK3 has lost its interaction with MAPK1/MAPK3.
* MDM2 inhibits TP53.
* CDKN1A has lost its interaction with the complex of CDK4 + CCND1.
* The complex of CDK4 + CCND1 phosphorylates RB1.
* E2F1/E2F2/E2F3 dissociates from RB1.
* EGF activates ERBB2 and EGFR.

[Genes]
* TYMP (102772324): thymidine phosphorylase [K00758; EC 2.4.2.4]
* MMP1 (102770236): matrix metalloproteinase-1 (interstitial collagenase) [K01388; EC 3.4.24.7]
* MMP2 (102767174): matrix metallopeptidase 2 [K01398; EC 3.4.24.24]
* MMP9 (102765342): matrix metalloproteinase-9 (gelatinase B) [K01403; EC 3.4.24.35]
* CDK4 (102758995): cyclin dependent kinase 4 [K02089; EC 2.7.11.22]
* HRAS (102762537): HRas proto-oncogene, GTPase [K02833]
* EGF (102758044): epidermal growth factor [K04357]
* EGFR (102775204): epidermal growth factor receptor [K04361; EC 2.7.10.1]
* BRAF (102760422): B-Raf proto-oncogene, serine/threonine kinase [K04365; EC 2.7.11.1]
* RAF1 (102772748): Raf-1 proto-oncogene, serine/threonine kinase [K04366; EC 2.7.11.1]
* MAP2K1 (102763997): mitogen-activated protein kinase kinase 1 [K04368; EC 2.7.12.2]
* MAP2K2 (102757282): mitogen-activated protein kinase kinase 2 [K04369; EC 2.7.12.2]
* MAPK1 (102769037): mitogen-activated protein kinase 1 [K04371; EC 2.7.11.24]
* MAPK3 (102775211): mitogen-activated protein kinase 3 [K04371; EC 2.7.11.24]
* MYC (102758544): v-myc avian myelocytomatosis viral oncogene homolog [K04377]
* RPS6KA5 (102754112): ribosomal protein S6 kinase A5 [K04445; EC 2.7.11.1]
* TP53 (102759012): tumor protein p53 [K04451]
* CCND1 (102759793): cyclin D1 [K04503]
* ERBB2 (102771013): erb-b2 receptor tyrosine kinase 2 [K05083; EC 2.7.10.1]
* VEGFA (102771975): vascular endothelial growth factor A [K05448]
* 102763531: cadherin-1 [K05689]
* CDH1 (102771627): cadherin-1 [K05689]
* SRC (102769511): SRC proto-oncogene, non-receptor tyrosine kinase [K05704; EC 2.7.10.2]
* RB1 (102766251): RB transcriptional corepressor 1 [K06618]
* E2F3 (102768307): E2F transcription factor 3 [K06620]
* CDKN1A (102773038): cyclin dependent kinase inhibitor 1A [K06625]
* MDM2 (102771162): MDM2 proto-oncogene [K06643; EC 2.3.2.27]
* KRAS (102762284): KRAS proto-oncogene, GTPase [K07827]
* NRAS (102761492): neuroblastoma RAS viral oncogene homolog [K07828]
* HBEGF (102751834): heparin binding EGF like growth factor [K08523]
* DAPK2 (102755770): death associated protein kinase 2 [K08803; EC 2.7.11.1]
* DAPK1 (102755828): death associated protein kinase 1 [K08803; EC 2.7.11.1]
* DAPK3 (102766010): death associated protein kinase 3 [K08803; EC 2.7.11.1]
* ARAF (102755690): A-Raf proto-oncogene, serine/threonine kinase [K08845; EC 2.7.11.1]
* E2F2 (102755439): E2F transcription factor 2 [K09389]
* RASSF1 (102772803): Ras association domain-containing protein 1 [K09850]
* CXCL8 (102761051): C-X-C motif chemokine ligand 8 [K10030]
* THBS1 (102758170): thrombospondin 1 [K16857]
* E2F1 (102759026): E2F transcription factor 1 [K17454]
* UPK3A (102755702): uroplakin 3A [K19520]
